Pathway: Biotin metabolism - Dissulfurispira thermophila
KEGG pathway dtp00780
Organism: Dissulfurispira thermophila (Prokaryotes > Bacteria > Nitrospirota > Dissulfurispira)
The steps and any description are KEGG's general ones. This genome's genes are matched to them by orthology.
Class: Metabolism > Metabolism of cofactors and vitamins

Pimeloyl-ACP biosynthesis, BioC-BioH pathway, malonyl-ACP => pimeloyl-ACP (module M00572, partly present)
1) Malonyl-[acyl-carrier protein] => Malonyl-[acp] methyl ester. Reaction R09543. No gene is listed for this step.
2) Malonyl-[acp] methyl ester => 3-Ketoglutaryl-[acp] methyl ester. Malonyl-[acp] methyl ester + Malonyl-[acyl-carrier protein] <=> 3-Ketoglutaryl-[acp] methyl ester + CO2 + Acyl-carrier protein (R10115, EC 2.3.1.179). Catalysed by 3-oxoacyl-[acyl-carrier-protein] synthase II: fabF-2 (JZK55_08110), JZK55_09080.
3) 3-Ketoglutaryl-[acp] methyl ester => 3-Hydroxyglutaryl-[acp] methyl ester. 3-Ketoglutaryl-[acp] methyl ester + NADPH + H+ <=> 3-Hydroxyglutaryl-[acp] methyl ester + NADP+ (R10116, EC 1.1.1.100). Catalysed by 3-oxoacyl-[acyl-carrier protein] reductase: fabG_1 (JZK55_07250), fabG_2 (JZK55_09060), JZK55_12400.
4) 3-Hydroxyglutaryl-[acp] methyl ester => Enoylglutaryl-[acp] methyl ester. 3-Hydroxyglutaryl-[acp] methyl ester <=> Enoylglutaryl-[acp] methyl ester + H2O (R10117, EC 4.2.1.59). Catalysed by 3-hydroxyacyl-[acyl-carrier-protein] dehydratase: fabZ (JZK55_00710).
5) Enoylglutaryl-[acp] methyl ester => Glutaryl-[acp] methyl ester. Reaction R10118. No gene is listed for this step.
6) Glutaryl-[acp] methyl ester => 3-Ketopimeloyl-[acp] methyl ester. Glutaryl-[acp] methyl ester + Malonyl-[acyl-carrier protein] <=> 3-Ketopimeloyl-[acp] methyl ester + CO2 + Acyl-carrier protein (R10119, EC 2.3.1.179). Catalysed by 3-oxoacyl-[acyl-carrier-protein] synthase II: fabF-2, JZK55_09080.
7) 3-Ketopimeloyl-[acp] methyl ester => 3-Hydroxypimeloyl-[acp] methyl ester. 3-Ketopimeloyl-[acp] methyl ester + NADPH + H+ <=> 3-Hydroxypimeloyl-[acp] methyl ester + NADP+ (R10120, EC 1.1.1.100). Catalysed by 3-oxoacyl-[acyl-carrier protein] reductase: fabG_1, fabG_2, JZK55_12400.
8) 3-Hydroxypimeloyl-[acp] methyl ester => Enoylpimeloyl-[acp] methyl ester. 3-Hydroxypimeloyl-[acp] methyl ester <=> Enoylpimeloyl-[acp] methyl ester + H2O (R10121, EC 4.2.1.59). Catalysed by 3-hydroxyacyl-[acyl-carrier-protein] dehydratase: fabZ.
9) Enoylpimeloyl-[acp] methyl ester => Pimeloyl-[acyl-carrier protein] methyl ester. Reaction R10122. No gene is listed for this step.
10) Pimeloyl-[acyl-carrier protein] methyl ester => Pimeloyl-[acyl-carrier protein]. Reaction R09725. No gene is listed for this step.

Biotin biosynthesis, BioW pathway, pimelate => pimeloyl-CoA => biotin (module M00577, partly present)
1) Pimelate => Pimeloyl-CoA. ATP + Pimelate + CoA <=> AMP + Diphosphate + Pimeloyl-CoA (R03209, EC 6.2.1.14). Catalysed by 6-carboxyhexanoate--CoA ligase: bioW (JZK55_14060).
2) Pimeloyl-CoA => 8-Amino-7-oxononanoate. Reaction R03210. No gene is listed for this step.
3) 8-Amino-7-oxononanoate => 7,8-Diaminononanoate. S-Adenosyl-L-methionine + 8-Amino-7-oxononanoate <=> S-Adenosyl-4-methylthio-2-oxobutanoate + 7,8-Diaminononanoate (R03231, EC 2.6.1.62). Catalysed by adenosylmethionine---8-amino-7-oxononanoate aminotransferase: bioA (JZK55_22680).
4) 7,8-Diaminononanoate => Dethiobiotin. ATP + 7,8-Diaminononanoate + CO2 <=> ADP + Orthophosphate + Dethiobiotin (R03182, EC 6.3.3.3). Catalysed by dethiobiotin synthetase: bioD (JZK55_07260).
5) Dethiobiotin => Biotin. Dethiobiotin + Sulfur donor + 2 S-Adenosyl-L-methionine + 2 e- + 2 H+ <=> Biotin + 2 L-Methionine + 2 5'-Deoxyadenosine (R01078, EC 2.8.1.6). Catalysed by biotin synthase: bioB (JZK55_10230).

Further reactions
- 8-Amino-7-(carboxyamino)nonanoate => Dethiobiotin. 8-Amino-7-(carboxyamino)nonanoate + ATP <=> Dethiobiotin + ADP + Orthophosphate (R12934, EC 6.3.3.3). Catalysed by dethiobiotin synthetase: bioD.
- Biotin => Biotinyl-5'-AMP. ATP + Biotin <=> Diphosphate + Biotinyl-5'-AMP (R01074, EC 6.3.4.15). Catalysed by BirA family transcriptional regulator, biotin operon repressor / biotin---[acetyl-CoA-carboxylase] ligase: JZK55_04310.
- Biotinyl-5'-AMP => Holo-[carboxylase]. Biotinyl-5'-AMP + Apo-[carboxylase] <=> AMP + Holo-[carboxylase] (R05145, EC 6.3.4.15). Catalysed by BirA family transcriptional regulator, biotin operon repressor / biotin---[acetyl-CoA-carboxylase] ligase: JZK55_04310.

Other genes on the map
- glyA1 (JZK55_08090): 2-amino-3-ketobutyrate CoA ligase [K00654; EC 2.3.1.50]
